Organism: Equus asinus. Proteins placed by automatic annotation (unreviewed entries).

Sub-pathway: (S)-lactate from pyruvate
Step 1 of 1: L-lactate dehydrogenase (EC 1.1.1.27). Genes: LOC106830550 (A0A8C4LXB2), LDHC (A0A8C4M128), LDHA (A0A8C4M164), LDHB (A0A8C4MAY2)
  (S)-lactate + NAD(+) = pyruvate + NADH + H(+) [RHEA:23444]

Pathway: pyruvate fermentation to lactate (fermentation) in Equus asinus.
